One subsystem of EMBL GEMs Stappia indica SBBC 49, a genome-scale metabolic model of Stappia indica SBBC 49: 3 reactions and 3 genes.
The model file names no subsystems; reactions are grouped by the subsystem or pathway that their identifiers have in BiGG, VMH, KEGG or MetaCyc, so a group may be only a fragment of its pathway.

reaction | equation | compartment | EC | gene rule | PMID
Adenosine 5'-phosphosulfate reductase; | Adenosine 5'-phosphosulfate + Reduced thioredoxin -> AMP + 2 H+ + Sulfite + Oxidized thioredoxin | cytosol | 1.8.4.10 | WP_067220386.1 | -
Sulfite reductase (NADPH2) | 5 H+ + 3 NADPH + Sulfite -> 3 H2O + Hydrogen sulfide + 3 NADP+ | cytosol | 1.8.1.2 | WP_067216119.1 and WP_067220384.1 | -
Thiosulfate Reductase | 2 Reduced glutathione + Thiosulfate <-> Oxidized glutathione + Hydrogen sulfide + Sulfite | cytosol | 2.8.1.3 | - | -

Genes: WP_067220386.1, WP_067216119.1, WP_067220384.1

Subsystem: Sulfur metabolism